MapMan bin: Protein homeostasis > ubiquitin-proteasome system > ubiquitin-fold protein conjugation > HUB conjugation > ubiquitin-fold protein (HUB)
Species: Chlamydomonas reinhardtii
Database: MapMan bin assignment (PLAZA 5.0)
Identifier: 19.2.2.4.1
Parent bin: Protein homeostasis > ubiquitin-proteasome system > ubiquitin-fold protein conjugation > HUB conjugation

Genes assigned to this bin (1):
- CHLRE_17g725050v5 (uncharacterized protein)
